# Lipid metabolism > fatty acid metabolism > mitochondrial fatty acid synthase (mtFAS) system > acyl carrier protein (mtACP)

Organism: Lotus japonicus
Source: MapMan bin assignment (MapMan store resource 543)

Genes assigned to this bin (2):
- lotjagi1g1v0487400_lc
- lotjagi1g1v0489700

Identifier: 5.1.5.1
Parent bin: Lipid metabolism > fatty acid metabolism > mitochondrial fatty acid synthase (mtFAS) system
